A KEGG organism pathway
Organism: Actinospongiicola halichondriae (Prokaryotes > Bacteria > Actinomycetota > Actinospongiicola)
Derived from the reference map by orthology, which does not show that the pathway is active here.
Only part of this genome's gene assignments is listed here.

Reactions:
  Acylglycerone phosphate => O-Alkylglycerone phosphate. Acylglycerone phosphate + Long-chain alcohol <=> O-Alkylglycerone phosphate + Long-chain acid anion (R04311, EC 2.5.1.26). Catalysed by alkyldihydroxyacetonephosphate synthase: AB8619_06140.

Name of this pathway: Ether lipid metabolism - Actinospongiicola halichondriae
KEGG pathway ahai00565
Class: Metabolism > Lipid metabolism
